Protein translocation > endoplasmic reticulum > co-translational insertion system > SRP (signal recognition particle) receptor complex
Tripterygium wilfordii, MapMan bin assignment (PLAZA 5.0)

Identifier: 23.3.1.2
Parent bin: Protein translocation > endoplasmic reticulum > co-translational insertion system
Child terms with annotated genes: Protein translocation > endoplasmic reticulum > co-translational insertion system > SRP (signal recognition particle) receptor complex > component SR-alpha (2); Protein translocation > endoplasmic reticulum > co-translational insertion system > SRP (signal recognition particle) receptor complex > component SR-beta (1)

Protein translocation > endoplasmic reticulum > co-translational insertion system > SRP (signal recognition particle) receptor complex > component SR-alpha (2):
TWI34G1864 TWI32G1175

Protein translocation > endoplasmic reticulum > co-translational insertion system > SRP (signal recognition particle) receptor complex > component SR-beta (1):
TWI18G0866
